MapMan bin: RNA processing > pre-mRNA splicing > spliceosome-associated non-snRNP factor activities > splicing factor (PTB)
Species: Digitaria exilis
Database: MapMan bin assignment (PLAZA 5.0)
Identifier: 16.2.6.7
Parent bin: RNA processing > pre-mRNA splicing > spliceosome-associated non-snRNP factor activities

Genes assigned to this bin (4):
- Dexi5A01G0020550
- Dexi5B01G0020660
- Dexi9A01G0034230
- Dexi9B01G0033010
